Organism: Thiohalocapsa PB-PSB1, genome GCA_016745215.1 (Gammaproteobacteria); 2 of 2 orthologous groups of one pathway present.

- AdhE, Succinate-semialdehyde dehydrogenase (COG1012; EC 1.2.1.16): N838_06410 (QQO57688.1, 1230 aa), N838_16070 (QQO57915.1, 452 aa), N838_22935 (QQO55779.1, 506 aa)
  (1) succinate semialdehyde + NADP(+) + H2O = succinate + NADPH + 2 H(+). (2) succinate semialdehyde + NAD(+) + H2O = succinate + NADH + 2 H(+)
- PutA, Proline dehydrogenase (COG0506; EC 1.5.5.2): N838_06410 (QQO57688.1, 1230 aa)
  L-proline + a quinone = (S)-1-pyrroline-5-carboxylate + a quinol + H(+)

Pathway or system: Proline degradation.
